MapMan bin: RNA processing > mRNA silencing > transacting siRNA pathway > ssRNA polymerase (RDR6)
Species: Cenchrus purpureus
Database: MapMan bin assignment (PLAZA 5.0)
Identifier: 16.9.1.1
Parent bin: RNA processing > mRNA silencing > transacting siRNA pathway

Genes assigned to this bin (4):
GWHGAORA036128, GWHGAORA036129, GWHGAORA043557, GWHGAORA064706
